Organism: Sus scrofa
Source: Rat Genome Database Pathway Ontology annotations
Evidence codes: ISO sequence orthology

Genes annotated directly: ISO from SMPDB (8):
- CARS1 (cysteinyl-tRNA synthetase 1)
- CDO1 (cysteine dioxygenase type 1)
- CTH (cystathionine gamma-lyase)
- CTNS (cystinosin, lysosomal cystine transporter)
- GCLC (glutamate-cysteine ligase catalytic subunit)
- GCLM (glutamate-cysteine ligase modifier subunit)
- GOT1 (glutamic-oxaloacetic transaminase 1)
- MPST (mercaptopyruvate sulfurtransferase)

Pathway: cysteine metabolic pathway
Those metabolic reactions involved in the synthesis, utilization and/or degradation of cysteine, a non-essential amino acid that could be essential in certain cases. Its side chain contains a sulfhydryl group that is readily oxidized to form the cystine dimer covalently linked by a disulfide bond.
Identifier: PW:0000049
Parent terms: is a hydrophilic amino acid metabolic pathway
